Organism: Candidatus Thioglobus autotrophicus. Proteins placed by automatic annotation (unreviewed entries).

Member: 6-carboxytetrahydropterin synthase (EC 4.1.2.50). Genes: SP60_01530 (A0A0M3TTZ4)
  7,8-dihydroneopterin 3'-triphosphate + H2O = 6-carboxy-5,6,7,8-tetrahydropterin + triphosphate + acetaldehyde + 2 H(+) [RHEA:27966]
Member: 7-carboxy-7-deazaguanine synthase (EC 4.3.99.3). Genes: queE (SP60_00665, A0A0M3TTW6)
  6-carboxy-5,6,7,8-tetrahydropterin + H(+) = 7-carboxy-7-carbaguanine + NH4(+) [RHEA:27974]
Member: 7-cyano-7-deazaguanine synthase (EC 6.3.4.20). Genes: queC (SP60_07845, A0A0M4NXN2)
  7-carboxy-7-carbaguanine + NH4(+) + 2 ATP = 7-cyano-7-carbaguanine + 2 AMP + 2 diphosphate + 2 H(+) [RHEA:27982]

Pathway: 7-cyano-7-deazaguanine biosynthesis (purine metabolism) in Candidatus Thioglobus autotrophicus.
